Organism: Limimaricola cinnabarinus. Proteins placed by automatic annotation (unreviewed entries).

Other members. Genes: CJ301_05170 (A0A2G1MIM5)

Pathway: purine nucleoside salvage (purine metabolism) in Limimaricola cinnabarinus.
